A KEGG organism pathway
Organism: Rhodoferax koreensis (Prokaryotes > Bacteria > Betaproteobacteria > Rhodoferax)
Projected from a reference pathway through KEGG orthologs, so not all of it need apply to this organism.

## Reaction sequence 1
Step 1: Acetyl-[acyl-carrier protein] + Malonyl-[acyl-carrier protein] => Acetoacetyl-[acp]. Acetyl-[acyl-carrier protein] + Malonyl-[acyl-carrier protein] <=> Acetoacetyl-[acp] + CO2 + Acyl-carrier protein (R04355, EC 2.3.1.179). Catalysed by 3-oxoacyl-[acyl-carrier-protein] synthase II: RD110_06965.
Step 2: Acetoacetyl-[acp] <=> (3R)-3-Hydroxybutanoyl-[acyl-carrier protein]. (3R)-3-Hydroxybutanoyl-[acyl-carrier protein] + NADP+ <=> Acetoacetyl-[acp] + NADPH + H+ (R04533, EC 1.1.1.100). Catalysed by 3-oxoacyl-[acyl-carrier protein] reductase: RD110_00060, RD110_02510, fabG (RD110_06955), RD110_11790, RD110_05585, RD110_10375, fabG (RD110_04670), RD110_17645, RD110_24515, RD110_24645, RD110_06255, RD110_13250.
Step 3: (3R)-3-Hydroxybutanoyl-[acyl-carrier protein] <=> But-2-enoyl-[acyl-carrier protein]. (3R)-3-Hydroxybutanoyl-[acyl-carrier protein] <=> But-2-enoyl-[acyl-carrier protein] + H2O (R04428, EC 4.2.1.59). Catalysed by 3-hydroxyacyl-[acyl-carrier-protein] dehydratase: RD110_19755.
Step 4: But-2-enoyl-[acyl-carrier protein] <=> Butyryl-[acp]. Butyryl-[acp] + NAD+ <=> But-2-enoyl-[acyl-carrier protein] + NADH + H+ (R04429, EC 1.3.1.9). Catalysed by enoyl-[acyl-carrier protein] reductase I: RD110_14510. Alternatively: Butyryl-[acp] + NADP+ <=> But-2-enoyl-[acyl-carrier protein] + NADPH + H+ (R04430, EC 1.3.1.10). Catalysed by enoyl-[acyl-carrier protein] reductase I: RD110_14510.
Step 5: Butyryl-[acp] + Malonyl-[acyl-carrier protein] => 3-Oxohexanoyl-[acp]. Butyryl-[acp] + Malonyl-[acyl-carrier protein] <=> 3-Oxohexanoyl-[acp] + CO2 + Acyl-carrier protein (R04952, EC 2.3.1.179). Catalysed by 3-oxoacyl-[acyl-carrier-protein] synthase II: RD110_06965.
Step 6: 3-Oxohexanoyl-[acp] <=> (3R)-3-Hydroxyhexanoyl-[acyl-carrier protein]. (3R)-3-Hydroxyhexanoyl-[acyl-carrier protein] + NADP+ <=> 3-Oxohexanoyl-[acp] + NADPH + H+ (R04953, EC 1.1.1.100). Catalysed by 3-oxoacyl-[acyl-carrier protein] reductase: RD110_00060, RD110_02510, fabG, RD110_11790, RD110_05585, RD110_10375, RD110_17645, RD110_24515, RD110_24645, RD110_06255, RD110_13250.
Step 7: (3R)-3-Hydroxyhexanoyl-[acyl-carrier protein] <=> trans-Hex-2-enoyl-[acp]. (3R)-3-Hydroxyhexanoyl-[acyl-carrier protein] <=> trans-Hex-2-enoyl-[acp] + H2O (R04954, EC 4.2.1.59). Catalysed by 3-hydroxyacyl-[acyl-carrier-protein] dehydratase: RD110_19755.
Step 8: trans-Hex-2-enoyl-[acp] <=> Hexanoyl-[acp]. Hexanoyl-[acp] + NAD+ <=> trans-Hex-2-enoyl-[acp] + NADH + H+ (R04955, EC 1.3.1.9). Catalysed by enoyl-[acyl-carrier protein] reductase I: RD110_14510. Alternatively: Hexanoyl-[acp] + NADP+ <=> trans-Hex-2-enoyl-[acp] + NADPH + H+ (R04956, EC 1.3.1.10). Catalysed by enoyl-[acyl-carrier protein] reductase I: RD110_14510.
Step 9: Hexanoyl-[acp] + Malonyl-[acyl-carrier protein] => 3-Oxooctanoyl-[acp]. Hexanoyl-[acp] + Malonyl-[acyl-carrier protein] <=> 3-Oxooctanoyl-[acp] + CO2 + Acyl-carrier protein (R04957, EC 2.3.1.179). Catalysed by 3-oxoacyl-[acyl-carrier-protein] synthase II: RD110_06965.
Step 10: 3-Oxooctanoyl-[acp] <=> (3R)-3-Hydroxyoctanoyl-[acyl-carrier protein]. (3R)-3-Hydroxyoctanoyl-[acyl-carrier protein] + NADP+ <=> 3-Oxooctanoyl-[acp] + NADPH + H+ (R04536, EC 1.1.1.100). Catalysed by 3-oxoacyl-[acyl-carrier protein] reductase: RD110_00060, RD110_02510, fabG, RD110_11790, RD110_05585, RD110_10375, RD110_17645, RD110_24515, RD110_24645, RD110_06255, RD110_13250.
Step 11: (3R)-3-Hydroxyoctanoyl-[acyl-carrier protein] <=> trans-Oct-2-enoyl-[acp]. (3R)-3-Hydroxyoctanoyl-[acyl-carrier protein] <=> trans-Oct-2-enoyl-[acp] + H2O (R04537, EC 4.2.1.59). Catalysed by 3-hydroxyacyl-[acyl-carrier-protein] dehydratase: RD110_19755.
Step 12: trans-Oct-2-enoyl-[acp] <=> Octanoyl-[acp]. Octanoyl-[acp] + NAD+ <=> trans-Oct-2-enoyl-[acp] + NADH + H+ (R04958, EC 1.3.1.9). Catalysed by enoyl-[acyl-carrier protein] reductase I: RD110_14510. Alternatively: Octanoyl-[acp] + NADP+ <=> trans-Oct-2-enoyl-[acp] + NADPH + H+ (R04959, EC 1.3.1.10). Catalysed by enoyl-[acyl-carrier protein] reductase I: RD110_14510.
Step 13: Octanoyl-[acp] + Malonyl-[acyl-carrier protein] => 3-Oxodecanoyl-[acp]. Octanoyl-[acp] + Malonyl-[acyl-carrier protein] <=> 3-Oxodecanoyl-[acp] + CO2 + Acyl-carrier protein (R04960, EC 2.3.1.179). Catalysed by 3-oxoacyl-[acyl-carrier-protein] synthase II: RD110_06965.
Step 14: 3-Oxodecanoyl-[acp] <=> (3R)-3-Hydroxydecanoyl-[acyl-carrier protein]. (3R)-3-Hydroxydecanoyl-[acyl-carrier protein] + NADP+ <=> 3-Oxodecanoyl-[acp] + NADPH (R04534, EC 1.1.1.100). Catalysed by 3-oxoacyl-[acyl-carrier protein] reductase: RD110_00060, RD110_02510, fabG, RD110_11790, RD110_05585, RD110_10375, RD110_17645, RD110_24515, RD110_24645, RD110_06255, RD110_13250.
Step 15: (3R)-3-Hydroxydecanoyl-[acyl-carrier protein] <=> trans-Dec-2-enoyl-[acp]. (3R)-3-Hydroxydecanoyl-[acyl-carrier protein] <=> trans-Dec-2-enoyl-[acp] + H2O (R04535, EC 4.2.1.59). Catalysed by 3-hydroxyacyl-[acyl-carrier-protein] dehydratase: RD110_19755.
Step 16: trans-Dec-2-enoyl-[acp] <=> Decanoyl-[acp]. Decanoyl-[acp] + NAD+ <=> trans-Dec-2-enoyl-[acp] + NADH + H+ (R04961, EC 1.3.1.9). Catalysed by enoyl-[acyl-carrier protein] reductase I: RD110_14510. Alternatively: Decanoyl-[acp] + NADP+ <=> trans-Dec-2-enoyl-[acp] + NADPH + H+ (R04962, EC 1.3.1.10). Catalysed by enoyl-[acyl-carrier protein] reductase I: RD110_14510.
Step 17: Decanoyl-[acp] + Malonyl-[acyl-carrier protein] => 3-Oxododecanoyl-[acp]. Decanoyl-[acp] + Malonyl-[acyl-carrier protein] <=> 3-Oxododecanoyl-[acp] + CO2 + Acyl-carrier protein (R04963, EC 2.3.1.179). Catalysed by 3-oxoacyl-[acyl-carrier-protein] synthase II: RD110_06965.
Step 18: 3-Oxododecanoyl-[acp] <=> (3R)-3-Hydroxydodecanoyl-[acyl-carrier protein]. (3R)-3-Hydroxydodecanoyl-[acyl-carrier protein] + NADP+ <=> 3-Oxododecanoyl-[acp] + NADPH + H+ (R04964, EC 1.1.1.100). Catalysed by 3-oxoacyl-[acyl-carrier protein] reductase: RD110_00060, RD110_02510, fabG, RD110_11790, RD110_05585, RD110_10375, RD110_17645, RD110_24515, RD110_24645, RD110_06255, RD110_13250.
Step 19: (3R)-3-Hydroxydodecanoyl-[acyl-carrier protein] <=> trans-Dodec-2-enoyl-[acp]. (3R)-3-Hydroxydodecanoyl-[acyl-carrier protein] <=> trans-Dodec-2-enoyl-[acp] + H2O (R04965, EC 4.2.1.59). Catalysed by 3-hydroxyacyl-[acyl-carrier-protein] dehydratase: RD110_19755.
Step 20: trans-Dodec-2-enoyl-[acp] <=> Dodecanoyl-[acyl-carrier protein]. Dodecanoyl-[acyl-carrier protein] + NAD+ <=> trans-Dodec-2-enoyl-[acp] + NADH + H+ (R04724, EC 1.3.1.9). Catalysed by enoyl-[acyl-carrier protein] reductase I: RD110_14510. Alternatively: Dodecanoyl-[acyl-carrier protein] + NADP+ <=> trans-Dodec-2-enoyl-[acp] + NADPH + H+ (R04725, EC 1.3.1.10). Catalysed by enoyl-[acyl-carrier protein] reductase I: RD110_14510.
Step 21: Dodecanoyl-[acyl-carrier protein] + Malonyl-[acyl-carrier protein] => 3-Oxotetradecanoyl-[acp]. Dodecanoyl-[acyl-carrier protein] + Malonyl-[acyl-carrier protein] <=> 3-Oxotetradecanoyl-[acp] + CO2 + Acyl-carrier protein (R04726, EC 2.3.1.179). Catalysed by 3-oxoacyl-[acyl-carrier-protein] synthase II: RD110_06965.
Step 22: 3-Oxotetradecanoyl-[acp] <=> (3R)-3-Hydroxytetradecanoyl-[acyl-carrier protein]. (3R)-3-Hydroxytetradecanoyl-[acyl-carrier protein] + NADP+ <=> 3-Oxotetradecanoyl-[acp] + NADPH + H+ (R04566, EC 1.1.1.100). Catalysed by 3-oxoacyl-[acyl-carrier protein] reductase: RD110_00060, RD110_02510, fabG, RD110_11790, RD110_05585, RD110_10375, RD110_17645, RD110_24515, RD110_24645, RD110_06255, RD110_13250.
Step 23: (3R)-3-Hydroxytetradecanoyl-[acyl-carrier protein] <=> trans-Tetradec-2-enoyl-[acp]. (3R)-3-Hydroxytetradecanoyl-[acyl-carrier protein] <=> trans-Tetradec-2-enoyl-[acp] + H2O (R04568, EC 4.2.1.59). Catalysed by 3-hydroxyacyl-[acyl-carrier-protein] dehydratase: RD110_19755.
Step 24: trans-Tetradec-2-enoyl-[acp] <=> Tetradecanoyl-[acp]. Tetradecanoyl-[acp] + NAD+ <=> trans-Tetradec-2-enoyl-[acp] + NADH + H+ (R04966, EC 1.3.1.9). Catalysed by enoyl-[acyl-carrier protein] reductase I: RD110_14510. Alternatively: Tetradecanoyl-[acp] + NADP+ <=> trans-Tetradec-2-enoyl-[acp] + NADPH + H+ (R04967, EC 1.3.1.10). Catalysed by enoyl-[acyl-carrier protein] reductase I: RD110_14510.
Step 25: Tetradecanoyl-[acp] + Malonyl-[acyl-carrier protein] => 3-Oxohexadecanoyl-[acp]. Tetradecanoyl-[acp] + Malonyl-[acyl-carrier protein] <=> 3-Oxohexadecanoyl-[acp] + CO2 + Acyl-carrier protein (R04968, EC 2.3.1.179). Catalysed by 3-oxoacyl-[acyl-carrier-protein] synthase II: RD110_06965.
Step 26: 3-Oxohexadecanoyl-[acp] <=> (3R)-3-Hydroxypalmitoyl-[acyl-carrier protein]. (3R)-3-Hydroxypalmitoyl-[acyl-carrier protein] + NADP+ <=> 3-Oxohexadecanoyl-[acp] + NADPH + H+ (R04543, EC 1.1.1.100). Catalysed by 3-oxoacyl-[acyl-carrier protein] reductase: RD110_00060, RD110_02510, fabG, RD110_11790, RD110_05585, RD110_10375, RD110_17645, RD110_24515, RD110_24645, RD110_06255, RD110_13250.
Step 27: (3R)-3-Hydroxypalmitoyl-[acyl-carrier protein] <=> trans-Hexadec-2-enoyl-[acp]. (3R)-3-Hydroxypalmitoyl-[acyl-carrier protein] <=> trans-Hexadec-2-enoyl-[acp] + H2O (R04544, EC 4.2.1.59). Catalysed by 3-hydroxyacyl-[acyl-carrier-protein] dehydratase: RD110_19755.
Step 28: trans-Hexadec-2-enoyl-[acp] <=> Hexadecanoyl-[acp]. Hexadecanoyl-[acp] + NAD+ <=> trans-Hexadec-2-enoyl-[acp] + NADH + H+ (R04969, EC 1.3.1.9). Catalysed by enoyl-[acyl-carrier protein] reductase I: RD110_14510. Alternatively: Hexadecanoyl-[acp] + NADP+ <=> trans-Hexadec-2-enoyl-[acp] + NADPH + H+ (R04970, EC 1.3.1.10). Catalysed by enoyl-[acyl-carrier protein] reductase I: RD110_14510.

## Reaction sequence 2 (genes listed for only part of it)
Step 1: Acetyl-CoA <=> Malonyl-CoA. ATP + Acetyl-CoA + HCO3- <=> ADP + Orthophosphate + Malonyl-CoA (R00742, EC 6.4.1.2). Catalysed by acetyl-CoA carboxylase, biotin carboxylase subunit: RD110_09695, RD110_23005; acetyl-CoA carboxylase carboxyl transferase subunit alpha: RD110_12215; acetyl-CoA carboxylase carboxyl transferase subunit beta: RD110_07105; acetyl-CoA carboxylase biotin carboxyl carrier protein: RD110_09680, RD110_09700, RD110_23010.
Step 2: Malonyl-CoA => Malonyl-[acyl-carrier protein]. Malonyl-CoA + Acyl-carrier protein <=> CoA + Malonyl-[acyl-carrier protein] (R01626, EC 2.3.1.39). Catalysed by [acyl-carrier-protein] S-malonyltransferase: RD110_06950, RD110_10420.
Step 3: From the substrate of step 1: Acetyl-CoA => Acetyl-[acyl-carrier protein]. Reaction R01624. No gene is listed for this step.
Step 4: Acetyl-[acyl-carrier protein] + Malonyl-[acyl-carrier protein] => Acetoacetyl-[acp]. Reaction R04355 (RD110_06965), as in step 1 of reaction sequence 1.
* Alternative to steps 3-4: Acetyl-CoA + Malonyl-[acyl-carrier protein] => Acetoacetyl-[acp]. Acetyl-CoA + Malonyl-[acyl-carrier protein] <=> Acetoacetyl-[acp] + CoA + CO2 (R10707, EC 2.3.1.180). Catalysed by 3-oxoacyl-[acyl-carrier-protein] synthase III: RD110_06945.

## Further reactions
* Hexadecanoic acid => Palmitoyl-CoA. ATP + Hexadecanoic acid + CoA <=> AMP + Palmitoyl-CoA + Diphosphate (R01280, EC 6.2.1.3). Catalysed by long-chain-fatty-acid---CoA ligase: RD110_25205, RD110_04185, RD110_06750.
* Acyl-[acyl-carrier protein] + Malonyl-[acyl-carrier protein] => 3-Oxoacyl-[acyl-carrier protein]. Acyl-[acyl-carrier protein] + Malonyl-[acyl-carrier protein] <=> 3-Oxoacyl-[acyl-carrier protein] + CO2 + Acyl-carrier protein (R02768, EC 2.3.1.179). Catalysed by 3-oxoacyl-[acyl-carrier-protein] synthase II: RD110_06965.
* 3-Oxoacyl-[acyl-carrier protein] <=> (3R)-3-Hydroxyacyl-[acyl-carrier protein]. (3R)-3-Hydroxyacyl-[acyl-carrier protein] + NADP+ <=> 3-Oxoacyl-[acyl-carrier protein] + NADPH + H+ (R02767, EC 1.1.1.100). Catalysed by 3-oxoacyl-[acyl-carrier protein] reductase: RD110_00060, RD110_02510, fabG, RD110_11790, RD110_05585, RD110_10375, RD110_17645, RD110_24515, RD110_24645, RD110_06255, RD110_13250.
* (3R)-3-Hydroxyacyl-[acyl-carrier protein] <=> trans-2,3-Dehydroacyl-[acyl-carrier protein]. (3R)-3-Hydroxyacyl-[acyl-carrier protein] <=> trans-2,3-Dehydroacyl-[acyl-carrier protein] + H2O (R10208, EC 4.2.1.59). Catalysed by 3-hydroxyacyl-[acyl-carrier-protein] dehydratase: RD110_19755.
* trans-2,3-Dehydroacyl-[acyl-carrier protein] <=> Acyl-[acyl-carrier protein]. Acyl-[acyl-carrier protein] + NAD+ <=> trans-2,3-Dehydroacyl-[acyl-carrier protein] + NADH + H+ (R01403, EC 1.3.1.9). Catalysed by enoyl-[acyl-carrier protein] reductase I: RD110_14510.
* trans-2,3-Dehydroacyl-[acyl-carrier protein] <=> Acyl-[acyl-carrier protein]. Acyl-[acyl-carrier protein] + NADP+ <=> trans-2,3-Dehydroacyl-[acyl-carrier protein] + NADPH + H+ (R01404, EC 1.3.1.10). Catalysed by enoyl-[acyl-carrier protein] reductase I: RD110_14510.
* Hexadecanoyl-[acp] + Malonyl-[acyl-carrier protein] => 3-Oxostearoyl-[acp]. Hexadecanoyl-[acp] + Malonyl-[acyl-carrier protein] <=> 3-Oxostearoyl-[acp] + Acyl-carrier protein + CO2 (R07762, EC 2.3.1.179). Catalysed by 3-oxoacyl-[acyl-carrier-protein] synthase II: RD110_06965.
* 3-Oxostearoyl-[acp] <=> (3R)-3-Hydroxyoctadecanoyl-[acyl-carrier protein]. 3-Oxostearoyl-[acp] + NADPH + H+ <=> (3R)-3-Hydroxyoctadecanoyl-[acyl-carrier protein] + NADP+ (R07763, EC 1.1.1.100). Catalysed by 3-oxoacyl-[acyl-carrier protein] reductase: RD110_00060, RD110_02510, fabG, RD110_11790, RD110_05585, RD110_10375, RD110_17645, RD110_24515, RD110_24645, RD110_06255, RD110_13250.
* (3R)-3-Hydroxyoctadecanoyl-[acyl-carrier protein] <=> (2E)-Octadecenoyl-[acp]. (3R)-3-Hydroxyoctadecanoyl-[acyl-carrier protein] <=> (2E)-Octadecenoyl-[acp] + H2O (R07764, EC 2.3.1.-, 4.2.1.-). Catalysed by 3-hydroxyacyl-[acyl-carrier-protein] dehydratase: RD110_19755.
* (2E)-Octadecenoyl-[acp] <=> Octadecanoyl-[acyl-carrier protein]. (2E)-Octadecenoyl-[acp] + NADH + H+ <=> Octadecanoyl-[acyl-carrier protein] + NAD+ (R07765, EC 1.3.1.9). Catalysed by enoyl-[acyl-carrier protein] reductase I: RD110_14510.
* Long-chain fatty acid => Long-chain acyl-CoA. ATP + Long-chain fatty acid + CoA <=> AMP + Diphosphate + Long-chain acyl-CoA (R00390, EC 6.2.1.3). Catalysed by long-chain-fatty-acid---CoA ligase: RD110_25205, RD110_04185, RD110_06750.

## Compounds on the reference map, across all species
Acetyl-CoA; Malonyl-CoA; Palmitoyl-CoA; Acyl-[acyl-carrier protein]; Acyl-carrier protein; Hexadecanoic acid; Malonate; Long-chain fatty acid; 3-Oxoacyl-[acyl-carrier protein]; trans-2,3-Dehydroacyl-[acyl-carrier protein]; (9Z)-Octadecenoic acid; Oleoyl-[acyl-carrier protein]; Malonyl-[acyl-carrier protein]; (3R)-3-Hydroxyacyl-[acyl-carrier protein]; Octadecanoic acid; Decanoic acid; Dodecanoic acid; Long-chain acyl-CoA; Acetyl-[acyl-carrier protein]; Octadecanoyl-[acyl-carrier protein]; cis-Dec-3-enoyl-[acp]; But-2-enoyl-[acyl-carrier protein]; (3R)-3-Hydroxybutanoyl-[acyl-carrier protein]; (3R)-3-Hydroxydecanoyl-[acyl-carrier protein]; (3R)-3-Hydroxyoctanoyl-[acyl-carrier protein]; (3R)-3-Hydroxypalmitoyl-[acyl-carrier protein]; (3R)-3-Hydroxytetradecanoyl-[acyl-carrier protein]; Dodecanoyl-[acyl-carrier protein]; Acetoacetyl-[acp]; Butyryl-[acp]; 3-Oxohexanoyl-[acp]; (3R)-3-Hydroxyhexanoyl-[acyl-carrier protein]; trans-Hex-2-enoyl-[acp]; Hexanoyl-[acp]; 3-Oxooctanoyl-[acp]; trans-Oct-2-enoyl-[acp]; Octanoyl-[acp]; 3-Oxodecanoyl-[acp]; trans-Dec-2-enoyl-[acp]; Decanoyl-[acp]; 3-Oxododecanoyl-[acp]; (3R)-3-Hydroxydodecanoyl-[acyl-carrier protein]; trans-Dodec-2-enoyl-[acp]; 3-Oxotetradecanoyl-[acp]; trans-Tetradec-2-enoyl-[acp]; Tetradecanoyl-[acp]; 3-Oxohexadecanoyl-[acp]; trans-Hexadec-2-enoyl-[acp]; Hexadecanoyl-[acp]; Octanoic acid; Tetradecanoic acid; (9Z)-Hexadecenoic acid; 3-Oxostearoyl-[acp]; (3R)-3-Hydroxyoctadecanoyl-[acyl-carrier protein]; (2E)-Octadecenoyl-[acp]; Hexadecenoyl-[acyl-carrier protein]; Long-chain acyl-[acyl-carrier protein]; n-7 Unsaturated acyl-[acyl-carrier protein]

Name of this pathway: Fatty acid biosynthesis - Rhodoferax koreensis
KEGG pathway rhy00061
Class: Metabolism > Lipid metabolism

## Modules complete in this genome
* beta-Oxidation, acyl-CoA synthesis (M00086)
* Fatty acid biosynthesis, initiation (M00082)
* Fatty acid biosynthesis, elongation (M00083)

## Related pathways
* Citrate cycle (TCA cycle); Fatty acid degradation; beta-Alanine metabolism; Glycerolipid metabolism; Glycerophospholipid metabolism; Pyruvate metabolism; Lipoic acid metabolism
